Path2Models BMID000000142552: Glyoxylate and dicarboxylate metabolism
Organism: Verticillium albo-atrum (strain VaMs.102 / ATCC MYA-4576 / FGSC 10136)
17 reactions and 28 genes.
The model assigns no subsystems; reactions are grouped by the KEGG pathway of their KEGG reaction, so a group may be only a fragment of its pathway. Arrows are two-way because the pipeline did not curate directions.

1. isocitrate hydro-lyase (cis-aconitate-forming), EC 4.2.1.3
   H2O + cis-aconitate(3-) <=> isocitrate(3-)  (intracellular)
   Genes: VDBG_00671 or VDBG_07434 or VDBG_07685

2. isocitrate glyoxylate-lyase (succinate-forming), EC 4.1.3.1
   isocitrate(3-) <=> succinate(2-) + glyoxylate  (intracellular)
   Genes: VDBG_00323

3. L-Serine:glyoxylate aminotransferase, EC 2.6.1.45
   L-serine + glyoxylate <=> glycine + 3-hydroxypyruvate  (intracellular)
   Genes: VDBG_03393 or VDBG_03593 or VDBG_07049

4. 5,10-Methylenetetrahydrofolate:glycine hydroxymethyltransferase, EC 2.1.2.1
   (6R)-5,10-methylenetetrahydrofolate + H2O + glycine <=> L-serine + (6S)-5,6,7,8-tetrahydrofolate  (intracellular)
   Genes: VDBG_03593 or VDBG_07049 or VDBG_04426

5. 10-Formyltetrahydrofolate amidohydrolase, EC 3.5.1.10
   H2O + 10-formyltetrahydrofolate(2-) <=> H(+) + formate + (6S)-5,6,7,8-tetrahydrofolate  (intracellular)
   Genes: VDBG_02510

6. Formamide amidohydrolase, EC 3.5.1.49
   formamide + H2O <=> NH4(+) + formate  (intracellular)
   Genes: VDBG_07449

7. L-Glutamate:ammonia ligase (ADP-forming), EC 6.3.1.2
   H(+) + L-glutamine zwitterion + ADP + phosphate <=> NH4(+) + ATP + L-glutamate  (intracellular)
   Genes: VDBG_02296 or VDBG_06822

8. Glycine:2-oxoglutarate aminotransferase, EC 2.6.1.4, 2.6.1.44
   2-oxoglutarate + glycine <=> glyoxylate + L-glutamate  (intracellular)
   Genes: VDBG_03393

9. acetyl-CoA:glyoxylate C-acetyltransferase (thioester-hydrolysing, carboxymethyl-forming), EC 2.3.3.9, 4.1.3.2
   H2O + acetyl-CoA(4-) + glyoxylate <=> H(+) + CoA + (S)-malate  (intracellular)
   Genes: VDBG_01777

10. (S)-malate:NAD+ oxidoreductase, EC 1.1.1.299, 1.1.1.37, 1.1.1.38
   H(+) + NADH(2-) + oxaloacetate <=> NAD(+) + (S)-malate  (intracellular)
   Genes: VDBG_08589 or VDBG_08654

11. glycine synthase, EC 1.4.4.2, 1.8.1.4, 2.1.2.10
   glycine + (6S)-5,6,7,8-tetrahydrofolate + NAD(+) <=> NADH(2-) + CO(2) + NH4(+) + (6R)-5,10-methylenetetrahydrofolate  (intracellular)
   Genes: VDBG_06526 or VDBG_04426

12. citrate hydro-lyase (cis-aconitate-forming), EC 4.2.1.3, 4.2.1.4
   H2O + cis-aconitate(3-) <=> citrate  (intracellular)
   Genes: VDBG_00671 or VDBG_07434 or VDBG_07685

13. acetyl-CoA:oxaloacetate C-acetyltransferase (thioester-hydrolysing), EC 2.3.3.1, 2.3.3.3, 4.1.3.7
   H2O + acetyl-CoA(4-) + oxaloacetate <=> H(+) + CoA + citrate  (intracellular)
   Genes: VDBG_03035 or VDBG_05322 or VDBG_05323

14. Acetyl-CoA:acetyl-CoA C-acetyltransferase, EC 2.3.1.16, 2.3.1.9
   CoA + acetoacetyl-CoA(4-) <=> 2 acetyl-CoA(4-)  (intracellular)
   Genes: VDBG_03737 or VDBG_04354

15. ATP:(R)-glycerate 3-phosphotransferase, EC 2.7.1.31
   H(+) + 3-phospho-D-glycerate + ADP <=> D-glycerate + ATP  (intracellular)
   Genes: VDBG_08567

16. D-Ribulose 1,5-bisphosphate oxygenase, EC 4.1.1.-, 4.1.1.39
   2 H(+) + 3-phospho-D-glycerate + 2-phosphonatoglycolate(3-) <=> D-ribulose 1,5-bisphosphate(4-) + dioxygen  (intracellular)
   Genes: VDBG_05256 or VDBG_06587 or VDBG_08571

17. hydrogen-peroxide:hydrogen-peroxide oxidoreductase, EC 1.11.1.21, 1.11.1.6
   2 H2O + dioxygen <=> 2 hydrogen peroxide  (intracellular)
   Genes: VDBG_02745 or VDBG_08913 or VDBG_09604